Streptomycin biosynthesis - Pelagibacterium halotolerans
KEGG pathway phl00521
Organism: Pelagibacterium halotolerans (Prokaryotes > Bacteria > Alphaproteobacteria > Pelagibacterium)
Derived from the reference map by orthology, which does not show that the pathway is active here.
Class: Metabolism > Biosynthesis of other secondary metabolites

[Reactions]
* D-Glucose 1-phosphate <=> D-Glucose 6-phosphate (R08639, EC 5.4.2.2). Catalysed by phosphoglucomutase: KKY_2044.
* 1D-myo-Inositol 3-phosphate => myo-Inositol. 1D-myo-Inositol 3-phosphate + H2O <=> myo-Inositol + Orthophosphate (R01187, EC 3.1.3.25). Catalysed by myo-inositol-1(or 4)-monophosphatase: KKY_2479, KKY_483.
* myo-Inositol => 2,4,6/3,5-Pentahydroxycyclohexanone. myo-Inositol + NAD+ <=> 2,4,6/3,5-Pentahydroxycyclohexanone + NADH + H+ (R01183, EC 1.1.1.18). Catalysed by myo-inositol 2-dehydrogenase / D-chiro-inositol 1-dehydrogenase: KKY_277.
